Lipid metabolism > lipid degradation > glycerol degradation > glycerol kinase
Ostreococcus lucimarinus, MapMan bin assignment (Mercator4 X4, Ensembl Plants 39)

Identifier: 5.7.4.2
Parent bin: Lipid metabolism > lipid degradation > glycerol degradation

Genes assigned to this bin (1):
- OSTLU_45141 (predicted protein)
